DTTP biosynthesis in Parasulfuritortus cantonensis

Class: Pyrimidine metabolism. Proteins placed by automatic annotation (unreviewed entries).

Member: thymidylate synthase (EC 2.1.1.45). Genes: thyA (EZJ19_05200, A0A4R1BGI4)
  dUMP + (6R)-5,10-methylene-5,6,7,8-tetrahydrofolate = 7,8-dihydrofolate + dTMP [RHEA:12104]
